Coenzyme F420 biosynthesis in Microbacterium lushaniae

Class: Cofactor biosynthesis. Proteins placed by automatic annotation (unreviewed entries).

Member: phosphoenolpyruvate guanylyltransferase (EC 2.7.7.105). Genes: cofC (F6J85_16150, A0A5J6L7R7)
  phosphoenolpyruvate + GTP + H(+) = enolpyruvoyl-2-diphospho-5'-guanosine + diphosphate [RHEA:30519]
